AMP biosynthesis via de novo pathway in Pipra filicauda

Class: Purine metabolism. Proteins placed by automatic annotation (unreviewed entries).

Sub-pathway: AMP from IMP
Step 1 of 2: adenylosuccinate synthase (EC 6.3.4.4). Genes: ADSSL1 (A0A6J2GAE6), ADSS (A0A6J2I9Q8), ADSS1 (A0A7R5K5D4)
  IMP + L-aspartate + GTP = N(6)-(1,2-dicarboxyethyl)-AMP + GDP + phosphate + 2 H(+) [RHEA:15753]
Step 2 of 2: adenylosuccinate lyase (EC 4.3.2.2). Genes: ADSL (A0A6J2GTL9)
  N(6)-(1,2-dicarboxyethyl)-AMP = fumarate + AMP [RHEA:16853]
  (2S)-2-[5-amino-1-(5-phospho-beta-D-ribosyl)imidazole-4-carboxamido]succinate = 5-amino-1-(5-phospho-beta-D-ribosyl)imidazole-4-carboxamide + fumarate [RHEA:23920]
